Organism: Altererythrobacter ishigakiensis. Proteins placed by automatic annotation (unreviewed entries).

Member: phosphatidylglycerol--prolipoprotein diacylglyceryl transferase (EC 2.5.1.145). Genes: lgt (JN10_0512, A0A562UTD2)
  L-cysteinyl-[prolipoprotein] + a 1,2-diacyl-sn-glycero-3-phospho-(1'-sn-glycerol) = an S-1,2-diacyl-sn-glyceryl-L-cysteinyl-[prolipoprotein] + sn-glycerol 1-phosphate + H(+) [RHEA:56712]

Pathway: lipoprotein biosynthesis (diacylglyceryl transfer) (protein modification) in Altererythrobacter ishigakiensis.
